RNA processing > pre-RNA splicing > spliceosome-associated non-snRNP MOS4-associated complex (MAC)
Glycine max, MapMan bin assignment (MapMan store resource 533)

Identifier: 16.1.3
Parent bin: RNA processing > pre-RNA splicing
Child terms with annotated genes: RNA processing > pre-RNA splicing > spliceosome-associated non-snRNP MOS4-associated complex (MAC) > core components (8); RNA processing > pre-RNA splicing > spliceosome-associated non-snRNP MOS4-associated complex (MAC) > associated components (28); RNA processing > pre-RNA splicing > spliceosome-associated non-snRNP MOS4-associated complex (MAC) > recruitment to spliceosome (2)

RNA processing > pre-RNA splicing > spliceosome-associated non-snRNP MOS4-associated complex (MAC) > core components (8):
LOC100527039, LOC100775526, LOC100783349, LOC100790369, LOC100782357, LOC100801352, LOC100800213, LOC100777152

RNA processing > pre-RNA splicing > spliceosome-associated non-snRNP MOS4-associated complex (MAC) > associated components (28):
LOC100305597, LOC100527276, LOC100778138, LOC100778539, LOC100778665, LOC100778975, LOC100779917, LOC100781026, LOC100783213, LOC100783576, LOC100783606, LOC100784934, LOC100784983, LOC100785211, LOC100787714, LOC100789382, LOC100790612, LOC100791616, LOC100806229, LOC100807042, LOC100810440, LOC100810456, LOC100811651, LOC100811745, LOC100813312,
LOC100814888, LOC100816419, LOC732608

RNA processing > pre-RNA splicing > spliceosome-associated non-snRNP MOS4-associated complex (MAC) > recruitment to spliceosome (2):
LOC100782245, LOC100815240
